MapMan bin: Protein biosynthesis > ribosome biogenesis > small ribosomal subunit (SSU) > SSU processome > pre-40S ribosomal subunit nuclear assembly > assembly factor (NOC4)
Species: Panicum hallii
Database: MapMan bin assignment (PLAZA 5.0)
Identifier: 17.1.3.2.1.13
Parent bin: Protein biosynthesis > ribosome biogenesis > small ribosomal subunit (SSU) > SSU processome > pre-40S ribosomal subunit nuclear assembly

Genes assigned to this bin (1):
- Pahal.7G267900
